Predicted complex YTHDF3-ZNF598
Organism: Homo sapiens
Complex Portal accession: CPX-19365

Components:
YTHDF3 (YTH domain-containing family protein 3, UniProt Q7Z739)
ZNF598 (E3 ubiquitin-protein ligase ZNF598, UniProt Q86UK7)

hu.MAP: huMAP3_02678.1
Evidence: machine learning method evidence used in automatic assertion (ECO:0008004)